# Redox homeostasis > singlet oxygen-induced signalling > plastidial regulatory protein (EXECUTER)

Organism: Glycine max
Source: MapMan bin assignment (MapMan store resource 533)

Genes assigned to this bin (5):
LOC100817365 LOC100787668 LOC100813487 LOC100783733 LOC100786321

Identifier: 10.8.1
Parent bin: Redox homeostasis > singlet oxygen-induced signalling
